L-homocysteine biosynthesis in Sinomicrobium pectinilyticum

Class: Amino-acid biosynthesis. Proteins placed by automatic annotation (unreviewed entries).

Sub-pathway: L-homocysteine from S-adenosyl-L-homocysteine
Step 1 of 1: adenosylhomocysteinase (EC 3.13.2.1). Genes: ahcY (ED312_02370, A0A3N0EZY7)
  S-adenosyl-L-homocysteine + H2O = L-homocysteine + adenosine [RHEA:21708]
